UDP-N-acetyl-alpha-D-glucosamine biosynthesis in Corynebacterium epidermidicanis

Class: Nucleotide-sugar biosynthesis. Proteins placed by automatic annotation (unreviewed entries).

Sub-pathway: UDP-N-acetyl-alpha-D-glucosamine from N-acetyl-alpha-D-glucosamine 1-phosphate
Step 1 of 1: UDP-N-acetylglucosamine diphosphorylase (EC 2.7.7.23); glucosamine-1-phosphate N-acetyltransferase (EC 2.3.1.157). Genes: glmU (CEPID_04240, A0A0G3GNE4)
  N-acetyl-alpha-D-glucosamine 1-phosphate + UTP + H(+) = UDP-N-acetyl-alpha-D-glucosamine + diphosphate [RHEA:13509]
  alpha-D-glucosamine 1-phosphate + acetyl-CoA = N-acetyl-alpha-D-glucosamine 1-phosphate + CoA + H(+) [RHEA:13725]
